Lipid metabolism > fatty acid synthesis > acetyl-CoA generation > plastidial pyruvate dehydrogenase complex > E3 dihydrolipoamide dehydrogenase component
Chondrus crispus, MapMan bin assignment (Mercator4 X4, Ensembl Plants 39)

Identifier: 5.1.3.2.3
Parent bin: Lipid metabolism > fatty acid synthesis > acetyl-CoA generation > plastidial pyruvate dehydrogenase complex

Genes assigned to this bin (1):
- CHC_T00008441001 (dihydrolipoamide dehydrogenase)
